Redox homeostasis > ascorbate-based redox regulation > ascorbate peroxidase (APX)
Cenchrus purpureus, MapMan bin assignment (PLAZA 5.0)

Identifier: 10.5.1
Parent bin: Redox homeostasis > ascorbate-based redox regulation

Genes assigned to this bin (16):
GWHGAORA005758 GWHGAORA011986 GWHGAORA012239 GWHGAORA021557 GWHGAORA022948 GWHGAORA027169 GWHGAORA029763 GWHGAORA036933 GWHGAORA037255 GWHGAORA050063 GWHGAORA053449 GWHGAORA055591 GWHGAORA059404 GWHGAORA060667 GWHGAORA062950 GWHGAORA062974
